Butanoate metabolism in Carboxydothermus hydrogenoformans Z-2901

Class: Lipid metabolism. Proteins placed by automatic annotation (unreviewed entries).

Other members. Genes: hbd1 (CHY_1292, Q3ACK8)
